# Cellular respiration > oxidative phosphorylation > cytochrome c oxidase complex > accessory assembly components > membrane insertase component COX18/Oxa1

Organism: Allium sativum
Source: MapMan bin assignment (PLAZA 5.0)

Genes assigned to this bin (6):
- Asa7G04651
- Asa7G07366
- Asa3G01706
- Asa1G00839
- Asa7G06091
- Asa7G04657

Identifier: 2.4.5.2.6
Parent bin: Cellular respiration > oxidative phosphorylation > cytochrome c oxidase complex > accessory assembly components
